Riboflavin/FAD biosynthesis in Azoarcus KH32C

Genome GCF_000349945.1 (Betaproteobacteria); 9 of 12 orthologous groups present.

- ribA, GTP cyclohydrolase II (COG0807; EC 3.5.4.25): AZKH_RS02180 (WP_015434095.1, 362 aa)
- ArfB, 2-amino-5-formylamino-6-ribosylaminopyrimidin-4-one 5'-monophosphate deformylase (COG1402; EC 3.5.1.102): AZKH_RS23040 (WP_015451698.1, 256 aa)
- RibD1, Diaminohydroxyphosphoribosylaminopyrimidine deaminase (COG0117; EC 3.5.4.26): AZKH_RS04980 (WP_041655928.1, 364 aa)
- RibD2, 5-amino-6-(5-phosphoribosylamino)uracil reductase (COG1985; EC 1.1.1.193): AZKH_RS04980 (WP_041655928.1, 364 aa)
- RibB, 3,4-dihydroxy-2-butanone 4-phosphate synthase (COG0108; EC 4.1.99.12): AZKH_RS02180 (WP_015434095.1, 362 aa)
- RibE, 6,7-dimethyl-8-ribityllumazine synthase (COG0054; EC 2.5.1.78): AZKH_RS02175 (WP_015434094.1, 156 aa)
- RibC, Riboflavin synthase (COG0307; EC 2.5.1.9): AZKH_RS02185 (WP_015434096.1, 201 aa)
- RifK, Archaeal riboflavin kinase (COG1339; EC 2.7.1.161): AZKH_RS23515 (WP_015451796.1, 145 aa)
- RibF1, FAD synthase (COG0196; EC 2.7.7.2): AZKH_RS05905 (WP_015434834.1, 314 aa)
Not found in this genome: gch3 (COG2429), RibCA (COG1731), RibL (COG0615)
